MapMan bin: External stimuli response > light > red/far red light > phytochrome photoreceptor (PHY)
Species: Sequoiadendron giganteum
Database: MapMan bin assignment (PLAZA 5.0)
Identifier: 26.1.1.1
Parent bin: External stimuli response > light > red/far red light

Genes assigned to this bin (5):
SEGI_05279, SEGI_13677, SEGI_24582, SEGI_27942, SEGI_40054
